A KEGG organism pathway
Organism: Mycolicibacterium celeriflavum (Prokaryotes > Bacteria > Actinomycetota > Mycolicibacterium)
Genes are placed on KEGG's reference pathway by orthology. The organism may not use every step.
Only part of this genome's gene assignments is listed here.

[Genes]
- MCEL_41720: short-chain dehydrogenase [K00076; EC 1.1.1.159]
- MCEL_47180: putative short chain dehydrogenase\/reductase [K00076; EC 1.1.1.159]
- MCEL_29920: AMP-dependent synthetase [K15868; EC 6.2.1.7]

The pathway described above: Secondary bile acid biosynthesis - Mycolicibacterium celeriflavum
KEGG pathway mcee00121
Class: Metabolism > Lipid metabolism
